One subsystem of EMBL GEMs Neisseria animaloris DSM 21642, a genome-scale metabolic model of Neisseria animaloris DSM 21642: 4 reactions and 3 genes.
The model file names no subsystems; reactions are grouped by the subsystem or pathway that their identifiers have in BiGG, VMH, KEGG or MetaCyc, so a group may be only a fragment of its pathway.

1. Glutamine synthetase, EC 6.3.1.2
   ATP + L-Glutamate + Ammonium → ADP + L-Glutamine + H+ + Phosphate  (cytosol)
   Genes: WP_085389557.1

2. Glutamate Decarboxylase, EC 4.1.1.15
   L-Glutamate + H+ → 4-Aminobutanoate + CO2  (cytosol)
   Genes: WP_085389169.1

3. Glutamate dehydrogenase  NAD, EC 1.4.1.4
   L-Glutamate + H2O + NAD+ → 2-Oxoglutarate + H+ + NADH + Ammonium  (cytosol)
   Genes: WP_085390300.1

4. Glutamate dehydrogenase (NADP), EC 1.4.1.4
   L-Glutamate + H2O + NADP+ ⇌ 2-Oxoglutarate + H+ + NADPH + Ammonium  (cytosol)
   Genes: WP_085390300.1

Genes: WP_085389557.1, WP_085389169.1, WP_085390300.1

Subsystem: Glutamate metabolism